L-isoleucine biosynthesis in Leptospira idonii

Class: Amino-acid biosynthesis. Proteins placed by automatic annotation (unreviewed entries).

Sub-pathway: 2-oxobutanoate from L-threonine
Step 1 of 1: threonine ammonia-lyase (EC 4.3.1.19). Genes: ilvA (EHS15_13760, A0A4R9LYC9)
  L-threonine = 2-oxobutanoate + NH4(+) [RHEA:22108]

Sub-pathway: L-isoleucine from 2-oxobutanoate
Step 1 of 4: acetolactate synthase (EC 2.2.1.6). Genes: ilvN (EHS15_16750, A0A4R9LUW0), ilvB (EHS15_16755, A0A4R9LWS6), ilvB (EHS15_02115, A0A4R9M4M5)
  2 pyruvate + H(+) = (2S)-2-acetolactate + CO2 [RHEA:25249]
Step 2 of 4: ketol-acid reductoisomerase (NADP(+)) (EC 1.1.1.86); ketol-acid reductoisomerase [NAD(P)(+)] (EC 1.1.1.383). Genes: ilvC (EHS15_11495, A0A4V6QMW5)
  (2R)-2,3-dihydroxy-3-methylbutanoate + NADP(+) = (2S)-2-acetolactate + NADPH + H(+) [RHEA:22068]
  (2R,3R)-2,3-dihydroxy-3-methylpentanoate + NADP(+) = (S)-2-ethyl-2-hydroxy-3-oxobutanoate + NADPH + H(+) [RHEA:13493]
Step 3 of 4: dihydroxy-acid dehydratase (EC 4.2.1.9). Genes: ilvD (EHS15_04395, A0A4R9M182)
  (2R)-2,3-dihydroxy-3-methylbutanoate = 3-methyl-2-oxobutanoate + H2O [RHEA:24809]
  (2R,3R)-2,3-dihydroxy-3-methylpentanoate = (S)-3-methyl-2-oxopentanoate + H2O [RHEA:27694]
Step 4 of 4: branched-chain-amino-acid transaminase (EC 2.6.1.42). Genes: ilvE (EHS15_03660, A0A4R9M502)
  L-isoleucine + 2-oxoglutarate = (S)-3-methyl-2-oxopentanoate + L-glutamate [RHEA:24801]
  L-leucine + 2-oxoglutarate = 4-methyl-2-oxopentanoate + L-glutamate [RHEA:18321]
  L-valine + 2-oxoglutarate = 3-methyl-2-oxobutanoate + L-glutamate [RHEA:24813]
